Protoporphyrin-IX biosynthesis in Pseudoduganella namucuonensis

Class: Porphyrin-containing compound metabolism. Proteins placed by automatic annotation (unreviewed entries).

Sub-pathway: 5-aminolevulinate from L-glutamyl-tRNA(Glu)
Step 1 of 2: glutamyl-tRNA reductase (EC 1.2.1.70). Genes: hemA (SAMN05216552_1003227, A0A1I7GCX0)
  (S)-4-amino-5-oxopentanoate + tRNA(Glu) + NADP(+) = L-glutamyl-tRNA(Glu) + NADPH + H(+) [RHEA:12344]
Step 2 of 2: glutamate-1-semialdehyde 2,1-aminomutase (EC 5.4.3.8). Genes: hemL (SAMN05216552_103061, A0A1I7LJ13)
  (S)-4-amino-5-oxopentanoate = 5-aminolevulinate [RHEA:14265]

Sub-pathway: coproporphyrinogen-III from 5-aminolevulinate
Step 1 of 4: porphobilinogen synthase (EC 4.2.1.24). Genes: SAMN05216552_1016119 (A0A1I7KEL6)
  2 5-aminolevulinate = porphobilinogen + 2 H2O + H(+) [RHEA:24064]
Step 2 of 4: hydroxymethylbilane synthase (EC 2.5.1.61). Genes: hemC (SAMN05216552_1010135, A0A1I7J7R2)
  4 porphobilinogen + H2O = hydroxymethylbilane + 4 NH4(+) [RHEA:13185]
Step 3 of 4: uroporphyrinogen-III synthase (EC 4.2.1.75). Genes: SAMN05216552_1010136 (A0A1I7J7Z6)
  hydroxymethylbilane = uroporphyrinogen III + H2O [RHEA:18965]
Step 4 of 4: uroporphyrinogen decarboxylase (EC 4.1.1.37). Genes: hemE (SAMN05216552_102263, A0A1I7L2H7)
  uroporphyrinogen III + 4 H(+) = coproporphyrinogen III + 4 CO2 [RHEA:19865]

Sub-pathway: protoporphyrinogen-IX from coproporphyrinogen-III (AdoMet route)
Step 1 of 1: coproporphyrinogen dehydrogenase (EC 1.3.98.3). Genes: SAMN05216552_100364 (A0A1I7G661)
  coproporphyrinogen III + 2 S-adenosyl-L-methionine = protoporphyrinogen IX + 2 5'-deoxyadenosine + 2 L-methionine + 2 CO2 [RHEA:15425]

Sub-pathway: protoporphyrinogen-IX from coproporphyrinogen-III (O2 route)
Step 1 of 1: coproporphyrinogen oxidase (EC 1.3.3.3). Genes: hemF (SAMN05216552_1002223, A0A1I7FQW7)
  coproporphyrinogen III + O2 + 2 H(+) = protoporphyrinogen IX + 2 CO2 + 2 H2O [RHEA:18257]

Sub-pathway: protoporphyrin-IX from protoporphyrinogen-IX
Step 1 of 1. Genes: SAMN05216552_104722 (A0A1I7M103)
  protoporphyrinogen IX + 3 A = protoporphyrin IX + 3 AH2 [RHEA:62000]
